EMBL GEMs Photobacterium profundum SS9: Transport, Outer Membrane
Organism: Photobacterium profundum SS9
40 reactions and 25 genes.
The model file names no subsystems; reactions are grouped by the subsystem or pathway that their identifiers have in BiGG, VMH, KEGG or MetaCyc, so a group may be only a fragment of its pathway.

reaction | equation | compartment | EC | gene rule | PMID
14GLUCANtexi: 1,4-alpha-D-glucan transport via diffusion (extracellular to periplasm) irreversible | 1,4-alpha-D-glucan [extracellular space] => 1,4-alpha-D-glucan [periplasm] | several | 2.4.1.161 | WP_011218931.1 | -
3_4DHBZt2: 3,4DHBZt2 | 3,4-Dihydroxybenzoate [extracellular space] <=> 3,4-Dihydroxybenzoate [periplasm] | several | - | WP_049789008.1 | -
3MBtex: 3-methylbutanoic acid transport via diffusion (extracellular to periplasm) | 3-Methylbutanoic acid [extracellular space] <=> 3-Methylbutanoic acid [periplasm] | several | - | WP_011216855.1 or WP_011216893.1 | -
ACNAMtex: N-acetylneuraminate transport via diffusion (extracellular to periplasm) | N-Acetylneuraminate [extracellular space] <=> N-Acetylneuraminate [periplasm] | several | - | WP_011217373.1 or WP_011218829.1 or WP_011219436.1 or WP_041393974.1 or WP_041395366.1 | -
ADNtex: Adenosine transport via diffusion (extracellular to periplasm) | Adenosine [extracellular space] <=> Adenosine [periplasm] | several | - | WP_011217564.1 or WP_011217565.1 | -
ASO4tex: Arsenate transporter (extracellular to periplasm) | Arsenate [extracellular space] <=> Arsenate [periplasm] | several | - | WP_011216855.1 or WP_011216893.1 | -
CMtpp: Chloramphenicol transport via TolC system | Chloramphenicol [periplasm] + H+ [periplasm] => H+ [cytosol] + Chloramphenicol [extracellular space] | several | - | (WP_011217237.1 and WP_011220949.1 and WP_011220950.1) or (WP_011217237.1 and WP_011220949.1 and WP_011221654.1) or (WP_011220949.1 and WP_011220950.1 and WP_081470434.1) | -
DADNtex: Deoxyadenosine transport via diffusion (extracellular to periplasm) | Deoxyadenosine [extracellular space] <=> Deoxyadenosine [periplasm] | several | - | WP_011217564.1 or WP_011217565.1 | -
DCYTtex: Deoxycytidine transport via diffusion (extracellular to periplasm) | Deoxycytidine [extracellular space] <=> Deoxycytidine [periplasm] | several | - | WP_011217564.1 or WP_011217565.1 | -
DDCAtexi: Fatty acid (dodecanoate) transport via facilitated irreversible diffusion (extracellular to periplasm) | Dodecanoate (n-C12:0) [extracellular space] => Dodecanoate (n-C12:0) [periplasm] | several | - | WP_011217703.1 or WP_011219233.1 | -
DOXRBCNtpp: Doxorubicin transport via TolC system | Doxorubicin [periplasm] + H+ [periplasm] => H+ [cytosol] + Doxorubicin [extracellular space] | several | - | (WP_011217237.1 and WP_011220949.1 and WP_011220950.1) or (WP_011217237.1 and WP_011220949.1 and WP_011221654.1) or (WP_011220949.1 and WP_011220950.1 and WP_081470434.1) | -
DURItex: Deoxyuridine transport via diffusion (extracellular to periplasm) | Deoxyuridine [extracellular space] <=> Deoxyuridine [periplasm] | several | - | WP_011217564.1 or WP_011217565.1 | -
FEENTERtonex: Fe-enterobactin transport via ton system (extracellular) | Fe-enterobactin [extracellular space] + H+ [periplasm] => H+ [cytosol] + Fe-enterobactin [periplasm] | several | - | WP_011219214.1 and WP_011219215.1 and WP_011220784.1 | -
FUSAtpp: Fusidic acid transport via TolC system | Fusidic acid [periplasm] + H+ [periplasm] => H+ [cytosol] + Fusidic acid [extracellular space] | several | - | (WP_011217237.1 and WP_011220949.1 and WP_011220950.1) or (WP_011217237.1 and WP_011220949.1 and WP_011221654.1) or (WP_011220949.1 and WP_011220950.1 and WP_081470434.1) | -
GUAtex: Guanine transport via diffusion (extracellular to periplasm) | Guanine [extracellular space] <=> Guanine [periplasm] | several | - | WP_011216855.1 or WP_011216893.1 or WP_011217564.1 or WP_011217565.1 | -
HDCAtexi: Hexadecanoate transport via facilitated irreversible diffusion (extracellular to periplasm) | Hexadecanoate (n-C16:0) [extracellular space] => Hexadecanoate (n-C16:0) [periplasm] | several | - | WP_011217703.1 or WP_011219233.1 | -
HDCEAtexi: Hexadecenoate transport via facilitated irreversible diffusion (extracellular to periplasm) | Hexadecenoate (n-C16:1) [extracellular space] => Hexadecenoate (n-C16:1) [periplasm] | several | - | WP_011217703.1 or WP_011219233.1 | -
HPAtex: 4-hydroxyphenylacetate transport via diffusion (extracellular to periplasm) | 4-Hydroxyphenylacetate [extracellular space] <=> 4-Hydroxyphenylacetate [periplasm] | several | - | WP_011217373.1 or WP_011218829.1 or WP_011219436.1 or WP_011220545.1 or WP_041393974.1 or WP_041395366.1 or WP_041395823.1 | -
IBTtex: Isobutyrate transport via diffusion (extracellular to periplasm) | Isobutyrate [extracellular space] <=> Isobutyrate [periplasm] | several | - | WP_011216855.1 or WP_011216893.1 | -
INStex: Inosine transport via diffusion (extracellular to periplasm) | Inosine [extracellular space] <=> Inosine [periplasm] | several | - | WP_011217564.1 or WP_011217565.1 | -
MALTHXtexi: Maltohexaose transport via diffusion (extracellular to periplasm) irreversible | Maltohexaose [extracellular space] => Maltohexaose [periplasm] | several | - | WP_011218931.1 | -
MALTPTtexi: MaltopentaoseMaltotriose transport via diffusion (extracellular to periplasm) irreversible | Maltopentaose [extracellular space] => Maltopentaose [periplasm] | several | - | WP_011218931.1 | -
MALTtexi: MaltoseMaltotriose transport via diffusion (extracellular to periplasm) irreversible | Maltose [extracellular space] => Maltose [periplasm] | several | - | WP_011218931.1 | -
MALTTRtexi: Maltotriose transport via diffusion (extracellular to periplasm) irreversible | Maltotriose [extracellular space] => Maltotriose [periplasm] | several | - | WP_011218931.1 | -
MALTTTRtexi: MaltotetraoseMaltotriose transport via diffusion (extracellular to periplasm) irreversible | Maltotetraose [extracellular space] => Maltotetraose [periplasm] | several | - | WP_011218931.1 | -
MINCYCtpp: Minocycline transport via TolC system | H+ [periplasm] + Minocycline [periplasm] => H+ [cytosol] + Minocycline [extracellular space] | several | - | (WP_011217237.1 and WP_011220949.1 and WP_011220950.1) or (WP_011217237.1 and WP_011220949.1 and WP_011221654.1) or (WP_011220949.1 and WP_011220950.1 and WP_081470434.1) | -
N2tex: Nitrogen exchange, diffusion (extra-organism to periplasm) | Nitrogen [extracellular space] <=> Nitrogen [periplasm] | several | - | WP_011216855.1 or WP_011216893.1 | -
OCDCAtexi: Octadecanoate transport via facilitated irreversible diffusion (extracellular to periplasm) | Octadecanoate (n-C18:0) [extracellular space] => Octadecanoate (n-C18:0) [periplasm] | several | - | WP_011217703.1 or WP_011219233.1 | -
OCDCEAtexi: Octadecenoate (n-C18:1) transport via facilitated irreversible diffusion (extracellular to periplasm) | Octadecenoate (n-C18:1) [extracellular space] => Octadecenoate (n-C18:1) [periplasm] | several | - | WP_011217703.1 or WP_011219233.1 | -
OXFOtex: Oxalate:Formate antiporter (extracellular to periplasm) | Oxalate [extracellular space] <=> Oxalate [periplasm] | several | - | WP_011216855.1 or WP_011216893.1 | -
SALCHS4FEtonex: Salmochelin S4 Fe III transport via ton system extracellular | H+ [periplasm] + Salmochelin-S4-Fe-III [extracellular space] => H+ [cytosol] + Salmochelin-S4-Fe-III [periplasm] | several | - | WP_011219214.1 and WP_011219215.1 and WP_011221275.1 and WP_011221824.1 | -
TOLtex: Toluene  outer membrane porin transport | Toluene [extracellular space] <=> Toluene [periplasm] | several | - | WP_011216855.1 or WP_011216893.1 | -
TTDCAtexi: Tetradecanoate transport via facilitated irreversible diffusion (extracellular to periplasm) | Tetradecanoate (n-C14:0) [extracellular space] => Tetradecanoate (n-C14:0) [periplasm] | several | - | WP_011217703.1 or WP_011219233.1 | -
TTDCEAtexi: Tetradecenoate transport via facilitated irreversible diffusion (extracellular to periplasm) | Tetradecenoate (n-C14:1) [extracellular space] => Tetradecenoate (n-C14:1) [periplasm] | several | - | WP_011217703.1 or WP_011219233.1 | -
TTRCYCtpp: Tetracycline transport via TolC system | H+ [periplasm] + Tetracycline [periplasm] => H+ [cytosol] + Tetracycline [extracellular space] | several | - | (WP_011217237.1 and WP_011220949.1 and WP_011220950.1) or (WP_011217237.1 and WP_011220949.1 and WP_011221654.1) or (WP_011220949.1 and WP_011220950.1 and WP_081470434.1) | -
URItex: Uridine transport via diffusion (extracellular to periplasm) | Uridine [extracellular space] <=> Uridine [periplasm] | several | - | WP_011217564.1 or WP_011217565.1 | -
NOVBCNtex: Novobiocin transport via diffusion (extracellular to periplasm) | Novobiocin [extracellular space] <=> Novobiocin [periplasm] | several | - | none (spontaneous) | -
NOVBCNtpp: Novobiocin transport via TolC system | H+ [periplasm] + Novobiocin [periplasm] => H+ [cytosol] + Novobiocin [extracellular space] | several | - | (WP_011217237.1 and WP_011220949.1 and WP_011220950.1) or (WP_011217237.1 and WP_011220949.1 and WP_011221654.1) or (WP_011220949.1 and WP_011220950.1 and WP_081470434.1) | -
RFAMPtex: Rifampin transport via diffusion (extracellular to periplasm) | Rifampin [extracellular space] <=> Rifampin [periplasm] | several | - | none (spontaneous) | -
RFAMPtpp: Rifampin transport via TolC system | H+ [periplasm] + Rifampin [periplasm] => H+ [cytosol] + Rifampin [extracellular space] | several | - | (WP_011217237.1 and WP_011220949.1 and WP_011220950.1) or (WP_011217237.1 and WP_011220949.1 and WP_011221654.1) or (WP_011220949.1 and WP_011220950.1 and WP_081470434.1) | -

Genes: WP_011218931.1, WP_049789008.1, WP_011216855.1, WP_011216893.1, WP_011217373.1, WP_011218829.1, WP_011219436.1, WP_041393974.1, WP_041395366.1, WP_011217564.1, WP_011217565.1, WP_011217237.1, WP_011220949.1, WP_011220950.1, WP_011221654.1, WP_081470434.1, WP_011217703.1, WP_011219233.1, WP_011219214.1, WP_011219215.1, WP_011220784.1, WP_011220545.1, WP_041395823.1, WP_011221275.1, WP_011221824.1